Organism: Phyllostachys edulis
Source: MosobambooCyc enzyme list, placed on PMN pathways by enzyme name (computationally predicted pathway/genome database)

Reactions in order:
1. acrolein + NADPH + H+ <=> allyl alcohol + NADP+ (EC 1.1.1.54)
   no enzyme is linked to this step in the database
2. acrolein + NADPH + H+ => 1-propanal + NADP+ (EC 1.3.1)
   no enzyme is linked to this step in the database
3. H+ + methylglyoxal + NADPH => hydroxyacetone + NADP+ (EC 1.1.1.21)
   enzyme: methylglyoxal reductase, encoded by PH02Gene11148, PH02Gene14089, PH02Gene29190, PH02Gene29191, PH02Gene31433, PH02Gene50173, PH02Gene04296, PH02Gene08726, PH02Gene08727, PH02Gene16690, PH02Gene25940, PH02Gene18285, PH02Gene36508, PH02Gene36509
4. (Z)-3-hexanal + NADPH + H+ => (Z)-hex-3-en-ol + NADP+ (EC 1.1.1)
   enzyme: cis-3-hexenal reducatase, encoded by PH02Gene11148, PH02Gene14089, PH02Gene29190, PH02Gene29191, PH02Gene31433, PH02Gene04296, PH02Gene08726, PH02Gene08727, PH02Gene25940, PH02Gene18285, PH02Gene36508, PH02Gene36509
5. (E)-2-hexenal + NADPH + H+ => (E)-2-hexenol + NADP+ (EC 1.1.1.2)
   enzyme: trans-2-hexenal reductase, encoded by PH02Gene11148, PH02Gene14089, PH02Gene29190, PH02Gene29191, PH02Gene31433, PH02Gene04296, PH02Gene08726, PH02Gene08727, PH02Gene16690, PH02Gene25940, PH02Gene18285, PH02Gene36508, PH02Gene36509
6. (E)-2-pentenal + NADPH + H+ => (E)-2-pentenol + NADP+ (EC 1.1.1)
   enzyme: trans-2-pentenal reductase, encoded by PH02Gene11148, PH02Gene14089, PH02Gene29190, PH02Gene29191, PH02Gene31433, PH02Gene04296, PH02Gene08726, PH02Gene08727, PH02Gene16690, PH02Gene25940, PH02Gene18285, PH02Gene36508, PH02Gene36509
7. trans-4-hexen-3-one + NADPH + H+ => hexan-3-one + NADP+ (EC 1.3.1)
   no enzyme is linked to this step in the database
8. pent-1-en-3-one + NADPH + H+ => 1-pentan-3-one + NADP+ (EC 1.3.1)
   no enzyme is linked to this step in the database
9. but-1-en-3-one + NADPH + H+ => butan-2-one + NADP+ (EC 1.3.1)
   no enzyme is linked to this step in the database
10. (Z)-but-2-enal + NADPH + H+ => 1-butanal + NADP+ (EC 1.3.1)
   no enzyme is linked to this step in the database

Genes (14): PH02Gene11148, PH02Gene14089, PH02Gene29190, PH02Gene29191, PH02Gene31433, PH02Gene50173, PH02Gene04296, PH02Gene08726, PH02Gene08727, PH02Gene16690, PH02Gene25940, PH02Gene18285, PH02Gene36508, PH02Gene36509

Pathway name: detoxification of reactive carbonyls in chloroplasts

Identifier: PWY-6786
Synonyms: detoxification of small reactive electrophile species in chloroplasts
Pathway class: Metabolic Clusters; Detoxification
Linked pathways: (Z)-3-hexanal -> lipid peroxidation; (E)-2-pentenal -> lipid peroxidation; pent-1-en-3-one -> lipid peroxidation; (E)-2-hexenal -> lipd peroxidation; trans-4-hexen-3-one -> lipid peroxidation; but-1-en-3-one -> lipid peroxidation; (Z)-but-2-enal -> lipid peroxidation; acrolein -> lipid peroxidation
Evidence in the reference record: author statement, experimental
References: PMID 21169366, 19616008

Summary (from the reference record of this pathway):
General Background Oxidative stress in plants often occurs in response to biotic and abiotic stresses. The reactive oxygen species that form under oxidative stress can damage numerous biomolecules, including proteins and lipids. The chloroplast, an organelle often subject to oxidative stress, contains a high proportion of linolenic and linoleic acids in its membrane. When these prevalent fatty acids undergo lipid peroxidation, a variety of short-chain carbonyls may be formed. A subset of these, α,β-unsaturated carbonyls, such as acrolein are known to cause damage to cells and tissues. In chloroplasts, this damage can threaten to disrupt to vital process of photosynthesis [PMID 18538576, 19578873, 12694595]. Therefore, several mechnisms for detoxifying these reactive carbonyl compounds are present in chloroplasts [PMID 21169366]. Glutathione-S-transferase (GST)-based modification of toxic compounds is one robust system that is supported by high levels of glutathione in the chloroplast. But, there is evidence that compounds such as acrolein reduce the rate of photosynthesis when glutathione needed for detoxification in not available to allow the function of several Calvin cycle enzymes [PMID 19578873]. The NADPH-dependent set of reactions depicted in this metabolic cluster provide another means for reducing the toxicity of reactive eletrophilic carbonyl compounds in the chloroplast [PMID 21169366, 19616008]. Similar pathways for detoxification are likely to exist in the mitochondria and cytosol, but, they will be carried out by a set of related enzymes present in those compartments [PMID 21169366]. About This Pathway Two different type of enzymatic activities that can be used to minimize the threat posed by reactive carbonyl compounds are shown in this metabolic cluster. AOR acts to reduce the the unsaturated bond on α,β-unsaturated carbonyls, leading to the production of saturated ketones and aldehydes. Although the action of this enzyme is important, it cannot detoxify the whole assortment of reactive carbonyl compounds on its own. First, it does not show strong activity against α,β-unsaturated carbonyls that have more than 5 carbons. Second, the saturated aldehydes produced by AOR can also be dangerous to the plant. Therefore, additional enzymes with over-lapping substrate specificities, namely, a chloroplastic aldo-keto reductase and chloroplastic aldehyde reductase contribute to the protection of this organelle by reducing the carbonyl groups on toxic compounds to yield the corresponding alcohols [PMID 21169366, 19616008].
